L-valine degradation in Halopseudomonas laoshanensis

Class: Amino-acid degradation. Proteins placed by automatic annotation (unreviewed entries).

Member: 3-hydroxyisobutyrate dehydrogenase (EC 1.1.1.31). Genes: mmsB (DT594_18715, A0A7V7GMD5)
  3-hydroxy-2-methylpropanoate + NAD(+) = 2-methyl-3-oxopropanoate + NADH + H(+) [RHEA:17681]
